A KEGG organism pathway
Organism: Mucisphaera calidilacus (Prokaryotes > Bacteria > Planctomycetota > Mucisphaera)
Genes are placed on KEGG's reference pathway by orthology. The organism may not use every step.

## Reaction sequence 1
Step 1: L-Aspartate => 4-Phospho-L-aspartate. ATP + L-Aspartate <=> ADP + 4-Phospho-L-aspartate (R00480, EC 2.7.2.4). Catalysed by aspartate kinase: yclM (Pan265_07470).
Step 2: 4-Phospho-L-aspartate => L-Aspartate 4-semialdehyde. L-Aspartate 4-semialdehyde + Orthophosphate + NADP+ <=> 4-Phospho-L-aspartate + NADPH + H+ (R02291, EC 1.2.1.11). Catalysed by aspartate-semialdehyde dehydrogenase: asd2 (Pan265_07270).
Step 3: L-Aspartate 4-semialdehyde => (2S,4S)-4-Hydroxy-2,3,4,5-tetrahydrodipicolinate. L-Aspartate 4-semialdehyde + Pyruvate <=> (2S,4S)-4-Hydroxy-2,3,4,5-tetrahydrodipicolinate + H2O (R10147, EC 4.3.3.7). Catalysed by 4-hydroxy-tetrahydrodipicolinate synthase: dapA (Pan265_16570).
Step 4: (2S,4S)-4-Hydroxy-2,3,4,5-tetrahydrodipicolinate => 2,3,4,5-Tetrahydrodipicolinate. 2,3,4,5-Tetrahydrodipicolinate + NAD+ + H2O <=> (2S,4S)-4-Hydroxy-2,3,4,5-tetrahydrodipicolinate + NADH + H+ (R04198, EC 1.17.1.8). Catalysed by 4-hydroxy-tetrahydrodipicolinate reductase: dapB (Pan265_16560). Alternatively: 2,3,4,5-Tetrahydrodipicolinate + NADP+ + H2O <=> (2S,4S)-4-Hydroxy-2,3,4,5-tetrahydrodipicolinate + NADPH + H+ (R04199, EC 1.17.1.8). Catalysed by 4-hydroxy-tetrahydrodipicolinate reductase: dapB.
Step 5: 2,3,4,5-Tetrahydrodipicolinate <=> LL-2,6-Diaminoheptanedioate. LL-2,6-Diaminoheptanedioate + 2-Oxoglutarate <=> 2,3,4,5-Tetrahydrodipicolinate + L-Glutamate + H2O (R07613, EC 2.6.1.83). Catalysed by LL-diaminopimelate aminotransferase: dapL (Pan265_14900).
Step 6: LL-2,6-Diaminoheptanedioate <=> meso-2,6-Diaminoheptanedioate (R02735, EC 5.1.1.7). Catalysed by diaminopimelate epimerase: dapF (Pan265_17530).
Step 7: meso-2,6-Diaminoheptanedioate => L-Lysine. meso-2,6-Diaminoheptanedioate <=> L-Lysine + CO2 (R00451, EC 4.1.1.20). Catalysed by diaminopimelate decarboxylase: lysA (Pan265_25740).

## Reaction sequence 2 (genes listed for only part of it)
Step 1: L-Aspartate => 4-Phospho-L-aspartate. Reaction R00480 (yclM), as in step 1 of reaction sequence 1.
Step 2: 4-Phospho-L-aspartate => L-Aspartate 4-semialdehyde. Reaction R02291 (asd2), as in step 2 of reaction sequence 1.
Step 3: L-Aspartate 4-semialdehyde => (2S,4S)-4-Hydroxy-2,3,4,5-tetrahydrodipicolinate. Reaction R10147 (dapA), as in step 3 of reaction sequence 1.
Step 4: (2S,4S)-4-Hydroxy-2,3,4,5-tetrahydrodipicolinate => 2,3,4,5-Tetrahydrodipicolinate. Reaction R04198 (dapB), as in step 4 of reaction sequence 1. Alternatively: Reaction R04199 (dapB), as in step 4 of reaction sequence 1.
Step 5: 2,3,4,5-Tetrahydrodipicolinate => N-Succinyl-2-L-amino-6-oxoheptanedioate. Succinyl-CoA + 2,3,4,5-Tetrahydrodipicolinate + H2O <=> CoA + N-Succinyl-2-L-amino-6-oxoheptanedioate (R04365, EC 2.3.1.117). Catalysed by 2,3,4,5-tetrahydropyridine-2,6-dicarboxylate N-succinyltransferase: dapD (Pan265_16580).
Step 6: N-Succinyl-2-L-amino-6-oxoheptanedioate <=> N-Succinyl-LL-2,6-diaminoheptanedioate. N-Succinyl-LL-2,6-diaminoheptanedioate + 2-Oxoglutarate <=> N-Succinyl-2-L-amino-6-oxoheptanedioate + L-Glutamate (R04475, EC 2.6.1.17). Catalysed by acetylornithine/N-succinyldiaminopimelate aminotransferase: argD (Pan265_11030).
Step 7: N-Succinyl-LL-2,6-diaminoheptanedioate => LL-2,6-Diaminoheptanedioate. Reaction R02734. No gene is listed for this step.
Step 8: LL-2,6-Diaminoheptanedioate <=> meso-2,6-Diaminoheptanedioate. Reaction R02735 (dapF), as in step 6 of reaction sequence 1.
Step 9: meso-2,6-Diaminoheptanedioate => L-Lysine. Reaction R00451 (lysA), as in step 7 of reaction sequence 1.

## Further reactions
* meso-2,6-Diaminoheptanedioate => UDP-N-acetylmuramoyl-L-alanyl-gamma-D-glutamyl-meso-2,6-diaminopimelate. ATP + UDP-N-acetylmuramoyl-L-alanyl-D-glutamate + meso-2,6-Diaminoheptanedioate <=> ADP + Orthophosphate + UDP-N-acetylmuramoyl-L-alanyl-gamma-D-glutamyl-meso-2,6-diaminopimelate (R02788, EC 6.3.2.13). Catalysed by UDP-N-acetylmuramoyl-L-alanyl-D-glutamate--2,6-diaminopimelate ligase: murE (Pan265_26600).
* UDP-N-acetylmuramoyl-L-alanyl-gamma-D-glutamyl-meso-2,6-diaminopimelate => UDP-N-acetylmuramoyl-L-alanyl-D-glutamyl-6-carboxy-L-lysyl-D-alanyl-D-alanine. ATP + UDP-N-acetylmuramoyl-L-alanyl-gamma-D-glutamyl-meso-2,6-diaminopimelate + D-Alanyl-D-alanine <=> ADP + Orthophosphate + UDP-N-acetylmuramoyl-L-alanyl-D-glutamyl-6-carboxy-L-lysyl-D-alanyl-D-alanine (R04617, EC 6.3.2.10). Catalysed by UDP-N-acetylmuramoyl-tripeptide--D-alanyl-D-alanine ligase: murF (Pan265_26590).
* L-Homoserine <=> L-Aspartate 4-semialdehyde. L-Homoserine + NAD+ <=> L-Aspartate 4-semialdehyde + NADH + H+ (R01773, EC 1.1.1.3). Catalysed by homoserine dehydrogenase: hom (Pan265_08090).
* L-Homoserine <=> L-Aspartate 4-semialdehyde. L-Homoserine + NADP+ <=> L-Aspartate 4-semialdehyde + NADPH + H+ (R01775, EC 1.1.1.3). Catalysed by homoserine dehydrogenase: hom.

This pathway is Lysine biosynthesis - Mucisphaera calidilacus.
KEGG pathway mcad00300
Class: Metabolism > Amino acid metabolism

## Modules complete in this genome
* Lysine biosynthesis, DAP aminotransferase pathway, aspartate => lysine (M00527)
